Organism: Homo sapiens

Components:
KBTBD8 (Kelch repeat and BTB domain-containing protein 8, UniProt Q8NFY9)
KBTBD7 (Kelch repeat and BTB domain-containing protein 7, UniProt Q8WVZ9)
AGAP3 (Arf-GAP with GTPase, ANK repeat and PH domain-containing protein 3, UniProt Q96P47)
TEFM (Transcription elongation factor, mitochondrial, UniProt Q96QE5)

hu.MAP: huMAP3_09468.1
Evidence: machine learning method evidence used in automatic assertion (ECO:0008004)

Complex: Predicted complex AGAP3-KBTBD7-KBTBD8-TEFM
Complex Portal accession: CPX-14954